DTDP-L-rhamnose biosynthesis in Hymenobacter arizonensis

Class: Carbohydrate biosynthesis. Proteins placed by automatic annotation (unreviewed entries).

Member: dTDP-4-dehydrorhamnose 3,5-epimerase (EC 5.1.3.13). Genes: SAMN04515668_2183 (A0A1I5Y2M1)
  dTDP-4-dehydro-6-deoxy-alpha-D-glucose = dTDP-4-dehydro-beta-L-rhamnose [RHEA:16969]
Member: dTDP-4-dehydrorhamnose reductase (EC 1.1.1.133). Genes: SAMN04515668_1312 (A0A1I5WGQ6), SAMN04515668_3225 (A0A1I5ZUJ2), SAMN04515668_3532 (A0A1I6ABY0), SAMN04515668_3530 (A0A1I6AC31)
  dTDP-beta-L-rhamnose + NADP(+) = dTDP-4-dehydro-beta-L-rhamnose + NADPH + H(+) [RHEA:21796]
